IMP biosynthesis via de novo pathway in Marispirochaeta aestuarii

Class: Purine metabolism. Proteins placed by automatic annotation (unreviewed entries).

Sub-pathway: 5-amino-1-(5-phospho-D-ribosyl)imidazole-4-carboxamide from 5-amino-1-(5-phospho-D-ribosyl)imidazole-4-carboxylate
Step 1 of 2: phosphoribosylaminoimidazolesuccinocarboxamide synthase (EC 6.3.2.6). Genes: purC (B4O97_09225, A0A1Y1RZ79)
  5-amino-1-(5-phospho-D-ribosyl)imidazole-4-carboxylate + L-aspartate + ATP = (2S)-2-[5-amino-1-(5-phospho-beta-D-ribosyl)imidazole-4-carboxamido]succinate + ADP + phosphate + 2 H(+) [RHEA:22628]

Sub-pathway: N(1)-(5-phospho-D-ribosyl)glycinamide from 5-phospho-alpha-D-ribose 1-diphosphate
Step 1 of 2: amidophosphoribosyltransferase (EC 2.4.2.14). Genes: purF (B4O97_00445, A0A1Y1S3A1)
  5-phospho-beta-D-ribosylamine + L-glutamate + diphosphate = 5-phospho-alpha-D-ribose 1-diphosphate + L-glutamine + H2O [RHEA:14905]
Step 2 of 2: phosphoribosylamine--glycine ligase (EC 6.3.4.13). Genes: purD (B4O97_00430, A0A1Y1S2W3)
  5-phospho-beta-D-ribosylamine + glycine + ATP = N(1)-(5-phospho-beta-D-ribosyl)glycinamide + ADP + phosphate + H(+) [RHEA:17453]

Sub-pathway: N(2)-formyl-N(1)-(5-phospho-D-ribosyl)glycinamide from N(1)-(5-phospho-D-ribosyl)glycinamide (10-formyl THF route)
Step 1 of 1: phosphoribosylglycinamide formyltransferase 1 (EC 2.1.2.2). Genes: purN (B4O97_00435, A0A1Y1S2Q3)
  N(1)-(5-phospho-beta-D-ribosyl)glycinamide + (6R)-10-formyltetrahydrofolate = N(2)-formyl-N(1)-(5-phospho-beta-D-ribosyl)glycinamide + (6S)-5,6,7,8-tetrahydrofolate + H(+) [RHEA:15053]

Sub-pathway: 5-amino-1-(5-phospho-D-ribosyl)imidazole from N(2)-formyl-N(1)-(5-phospho-D-ribosyl)glycinamide
Step 2 of 2: phosphoribosylformylglycinamidine cyclo-ligase (EC 6.3.3.1). Genes: purM (B4O97_00440, A0A1Y1S2Q6)
  2-formamido-N(1)-(5-O-phospho-beta-D-ribosyl)acetamidine + ATP = 5-amino-1-(5-phospho-beta-D-ribosyl)imidazole + ADP + phosphate + H(+) [RHEA:23032]

Sub-pathway: formate from 10-formyl-5,6,7,8-tetrahydrofolate
Step 1 of 1: formyltetrahydrofolate deformylase (EC 3.5.1.10). Genes: purU (B4O97_16815, A0A1Y1RVC7)
  (6R)-10-formyltetrahydrofolate + H2O = (6S)-5,6,7,8-tetrahydrofolate + formate + H(+) [RHEA:19833]
